One subsystem of EMBL GEMs Tranquillimonas alkanivorans DSM 19547, a genome-scale metabolic model of Tranquillimonas alkanivorans DSM 19547: 6 reactions and 8 genes.
The model file names no subsystems; reactions are grouped by the subsystem or pathway that their identifiers have in BiGG, VMH, KEGG or MetaCyc, so a group may be only a fragment of its pathway.

1. Allantoinase, EC 3.5.2.5
   Allantoin + H2O => Allantoate + H+  (cytosol)
   Genes: WP_093419309.1 or WP_093422429.1

2. L-glutamate ferredoxin oxidoreductase, EC 1.4.7.1
   2-Oxoglutarate + L-Glutamine + 2 H+ + 2 Reduced ferredoxin => 2 L-Glutamate + 2 Oxidized ferredoxin  (cytosol)
   Genes: WP_093424420.1

3. GLYCL 2, EC 2.1.2.10
   CO2 + 5,10-Methylenetetrahydrofolate + Nicotinamide adenine dinucleotide - reduced + Ammonium => Glycine + Nicotinamide adenine dinucleotide + 5,6,7,8-Tetrahydrofolate  (cytosol)
   Genes: WP_093419447.1 or WP_093423476.1

4. Carboxylic acid dissociation
   CO2 + H2O <=> Carbonic acid  (cytosol)
   Genes: WP_093417213.1

5. Nitric Oxide reductase (cytochrome b) periplasmic
   Menaquinol 8 [cytosol] + 2 Nitric oxide [periplasm] => Menaquinone 8 [cytosol] + H2O [periplasm] + Nitrous oxide [periplasm]
   Genes: WP_093426046.1

6. Ureidoglycolate hydrolase, EC 3.5.3.19
   2 H+ + H2O + (-)-Ureidoglycolate => CO2 + Glyoxylate + 2 Ammonium  (cytosol)
   Genes: WP_093419308.1

Subsystem: Nitrogen metabolism